L-histidine biosynthesis in Nocardia panacis

Class: Amino-acid biosynthesis. Proteins placed by automatic annotation (unreviewed entries).

Sub-pathway: L-histidine from 5-phospho-alpha-D-ribose 1-diphosphate
Step 1 of 9: ATP phosphoribosyltransferase (EC 2.4.2.17). Genes: hisG (D5S18_32685, A0A3A4K8H4)
  1-(5-phospho-beta-D-ribosyl)-ATP + diphosphate = 5-phospho-alpha-D-ribose 1-diphosphate + ATP [RHEA:18473]
Step 2 of 9: phosphoribosyl-ATP diphosphatase (EC 3.6.1.31). Genes: hisE (D5S18_32690, A0A3A4K6D2)
  1-(5-phospho-beta-D-ribosyl)-ATP + H2O = 1-(5-phospho-beta-D-ribosyl)-5'-AMP + diphosphate + H(+) [RHEA:22828]
Step 3 of 9: phosphoribosyl-AMP cyclohydrolase (EC 3.5.4.19); phosphoribosyl-ATP diphosphatase (EC 3.6.1.31). Genes: hisI (D5S18_31620, A0A3A4K8B8)
  1-(5-phospho-beta-D-ribosyl)-5'-AMP + H2O = 1-(5-phospho-beta-D-ribosyl)-5-[(5-phospho-beta-D-ribosylamino)methylideneamino]imidazole-4-carboxamide [RHEA:20049]
  1-(5-phospho-beta-D-ribosyl)-ATP + H2O = 1-(5-phospho-beta-D-ribosyl)-5'-AMP + diphosphate + H(+) [RHEA:22828]
Step 4 of 9: 1-(5-phosphoribosyl)-5-[(5-phosphoribosylamino)methylideneamino]imidazole-4-carboxamide isomerase (EC 5.3.1.16). Genes: priA (D5S18_31600, A0A3A4KJ51)
  1-(5-phospho-beta-D-ribosyl)-5-[(5-phospho-beta-D-ribosylamino)methylideneamino]imidazole-4-carboxamide = 5-[(5-phospho-1-deoxy-D-ribulos-1-ylimino)methylamino]-1-(5-phospho-beta-D-ribosyl)imidazole-4-carboxamide [RHEA:15469]
Step 5 of 9: imidazole glycerol-phosphate synthase (EC 4.3.2.10). Genes: hisF (D5S18_31610, A0A3A4JKU5)
  5-[(5-phospho-1-deoxy-D-ribulos-1-ylimino)methylamino]-1-(5-phospho-beta-D-ribosyl)imidazole-4-carboxamide + L-glutamine = D-erythro-1-(imidazol-4-yl)glycerol 3-phosphate + 5-amino-1-(5-phospho-beta-D-ribosyl)imidazole-4-carboxamide + L-glutamate + H(+) [RHEA:24793]
Step 5 of 9: imidazole glycerol-phosphate synthase (EC 4.3.2.10); glutaminase (EC 3.5.1.2). Genes: hisH (D5S18_31590, A0A3A4K061)
  5-[(5-phospho-1-deoxy-D-ribulos-1-ylimino)methylamino]-1-(5-phospho-beta-D-ribosyl)imidazole-4-carboxamide + L-glutamine = D-erythro-1-(imidazol-4-yl)glycerol 3-phosphate + 5-amino-1-(5-phospho-beta-D-ribosyl)imidazole-4-carboxamide + L-glutamate + H(+) [RHEA:24793]
  L-glutamine + H2O = L-glutamate + NH4(+) [RHEA:15889]
Step 6 of 9: imidazoleglycerol-phosphate dehydratase (EC 4.2.1.19). Genes: hisB (D5S18_31585, A0A3A4JTN1)
  D-erythro-1-(imidazol-4-yl)glycerol 3-phosphate = 3-(imidazol-4-yl)-2-oxopropyl phosphate + H2O [RHEA:11040]
Step 7 of 9: histidinol-phosphate transaminase (EC 2.6.1.9). Genes: hisC (D5S18_31580, A0A3A4K817)
  L-histidinol phosphate + 2-oxoglutarate = 3-(imidazol-4-yl)-2-oxopropyl phosphate + L-glutamate [RHEA:23744]
Step 9 of 9: histidinol dehydrogenase (EC 1.1.1.23). Genes: hisD (D5S18_31575, A0A3A4JY18)
  L-histidinol + 2 NAD(+) + H2O = L-histidine + 2 NADH + 3 H(+) [RHEA:20641]
